A KEGG organism pathway
Organism: Apilactobacillus kunkeei (Prokaryotes > Bacteria > Bacilli > Apilactobacillus)
Genes are placed on KEGG's reference pathway by orthology. The organism may not use every step.

Reactions
  Gangliotriaosylceramide-II3 sulfate => Lactosylceramide sulfate. Gangliotriaosylceramide-II3 sulfate + H2O <=> Lactosylceramide sulfate + N-Acetyl-D-galactosamine (R12963, EC 3.2.1.52). Catalysed by hexosaminidase: APS55_05785.
  Globoside => alpha-D-Galactosyl-(1->4)-beta-D-galactosyl-(1->4)-beta-D-glucosyl-(1<->1)-ceramide. alpha-D-Galactosyl-(1->4)-beta-D-galactosyl-(1->4)-beta-D-glucosyl-(1<->1)-ceramide + N-Acetyl-D-galactosamine <=> Globoside + H2O (R04184, EC 3.2.1.52). Catalysed by hexosaminidase: APS55_05785.
  N-Acetyl-D-galactosaminyl-(N-acetylneuraminyl)-D-galactosyl-D-glucosylceramide => GM3. N-Acetyl-D-galactosaminyl-(N-acetylneuraminyl)-D-galactosyl-D-glucosylceramide + H2O <=> GM3 + N-Acetyl-D-galactosamine (R04586, EC 3.2.1.52). Catalysed by hexosaminidase: APS55_05785.
  GA2 => Lactosylceramide. GA2 + H2O <=> Lactosylceramide + N-Acetyl-D-galactosamine (R03492, EC 3.2.1.52). Catalysed by hexosaminidase: APS55_05785.

The pathway described above: Sphingolipid metabolism - Apilactobacillus kunkeei
KEGG pathway lku00600
Class: Metabolism > Lipid metabolism
